A KEGG organism pathway
Organism: Sturnira hondurensis (Eukaryotes > Animals > Mammals > Chiroptera) (part 1 of 2)
The steps and any description are KEGG's general ones. This genome's genes are matched to them by orthology.

Interactions and regulation (reference wiring, genes placed by orthology):
- Testosterone activates AR/118979369 [AR].
- Dihydrotestosterone activates AR/118979369 [AR].
- The complex of AR/118979369 [AR] + HSP90AA1 group (HSP90AA1, HSP90AB1, HSP90B1, 118994516 [HSP90B]) activates AR/118979369 [AR].
- Progesterone/Flutamide/Estradiol-17beta activates AR/118979369 [AR].
- Cholesterol binds SHH.
- SHH inhibits PTCH1.
- PTCH1 inhibits SMO.
- SMO activates SUFU.
- SUFU has lost its interaction with GLI1/GLI2.
- GLI1/GLI2 induces expression of BMP2/BMP4, GLI1, WNT1 group (WNT1, WNT2B, WNT2, WNT3A, WNT3, WNT4, WNT5A, WNT5B, WNT6, WNT7A, WNT7B, WNT8A, WNT8B, WNT9A, WNT9B, WNT10A, WNT10B, WNT11, WNT16), HHIP and PTCH1/PTCH2.
- JAG1/JAG2 activates NOTCH1 group (NOTCH1, NOTCH2, NOTCH3, NOTCH4).
- NOTCH1 group induces expression of ERBB2, HES1/HES5, HEYL/HEY2 and FLT4.
- DLL1/DLL4/DLL3 activates NOTCH1 group.
- Fumarate inhibits EGLN1/EGLN3/EGLN2.
- EGLN1/EGLN3/EGLN2 has lost its interaction with HIF1A/EPAS1.
- HIF1A/EPAS1 induces expression of SLC2A1, VEGFA group (VEGFA, VEGFB, PGF, VEGFC, VEGFD), PDGFB, TGFB1/TGFB2/TGFB3 and TGFA.
- HIF1A/EPAS1 binds 118991887 [ARNT2] and CREBBP/EP300.
- The complex of ELOB + ELOC/118985734 [ELOC] + VHL/118993333 [VHL] + CUL2 + RBX1 has lost its interaction with HIF1A/EPAS1.
- FASLG activates FAS.
- FAS activates FADD.
- FADD activates CASP8.
- CASP8 activates BID.
- BID acts indirectly on CYCS/119001286 [CYC]/118985954 [CYC].
- CYCS/119001286 [CYC]/118985954 [CYC] activates CASP9.
- CYCS/119001286 [CYC]/118985954 [CYC] binds APAF1.
- CASP9 activates CASP3/CASP7.
- TGFB1/TGFB2/TGFB3 activates the complex of TGFBR1 + TGFBR2.
- The complex of TGFBR1 + TGFBR2 has lost its interaction with SMAD2/SMAD3.
- SMAD2/SMAD3 binds SMAD4.
- CASP3 activates DCC.
- DCC has lost its interaction with the complex of CASP9 + APPL1.
- The complex of CASP9 + APPL1 has lost its interaction with CASP3.
- KIF7 binds SUFU.
- NFE2L2 induces expression of HMOX1, NQO1, GSTM3 group (GSTM3, GSTO2, GSTO1, MGST1, MGST3, MGST2, GSTP1, 118976096 [GST], 118999851 [GST], 118992851 [GST], 118992855 [GST], 118992865 [GST], 119001783 [GST], 119001784 [GST], 119001785 [GST], 119001872 [GST]) and TXNRD2/TXNRD3/TXNRD1.
- BCL2L1 inhibits BAK1.
- BAK1 activates CYCS/119001286 [CYC]/118985954 [CYC].
- PMAIP1 inhibits BCL2.
- BAD inhibits BCL2.
- BBC3 inhibits BCL2.
- BCL2L11 inhibits BCL2.
- MECOM activates the complex of CTBP2/CUNH2orf92/CTBP1 + HDAC1/HDAC2.
- WNT1 group activates the complex of FZD1 group (FZD1, FZD7, FZD2, FZD3, FZD4, FZD8, FZD5, FZD6, FZD10, FZD9) + LRP5/LRP6.
- The complex of FZD1 group + LRP5/LRP6 activates DVL3/DVL2/DVL1.
- DVL3/DVL2/DVL1 inhibits GSK3B.
- GSK3B has lost its interaction with CTNNB1.
- CTNNB1 activates TCF7 group (TCF7, TCF7L1, TCF7L2, LEF1, 118989528 [TCF7L1]).
- TCF7 group induces expression of BIRC5, MYC and CCND1.
- F2 activates F2R group (F2R, F2RL3, LPAR1, LPAR2, LPAR3, LPAR4, LPAR5, LPAR6, AGTR1) and CXCR4.
- AGT activates F2R group and CXCR4.
- FRAT1/FRAT2 binds DVL3/DVL2/DVL1.
- RUNX1/MECOM activates the complex of CTBP2/CUNH2orf92/CTBP1 + HDAC1/HDAC2.
- Prostaglandin E2 activates PTGER2 group (PTGER2, PTGER3, PTGER4, 118984077 [PTGER1]).
- CXCL12 activates CXCR4.
- 1-Acyl-sn-glycerol 3-phosphate activates F2R group and CXCR4.
- CDKN2A has lost its interaction with MDM2.
- MDM2 inhibits TP53.
- TP53 has lost its interaction with CDKN1A, GADD45B/GADD45A/GADD45G, BAK1, POLK and DDB2.
- CDKN1A inhibits the complex of CCND1/CCND2/CCND3 + CDK4/CDK6.
- The complex of CCND1/CCND2/CCND3 + CDK4/CDK6 phosphorylates RB1.
- RB1 dissociates from E2F1/E2F2/E2F3.
- COL4A2 group (COL4A2, COL4A1, COL4A4, COL4A3, COL4A5, LAMA1, LAMA2, LAMA5, LAMA3, LAMA4, LAMB1, LAMB2, LAMB3, LAMB4, LAMC1, LAMC2, LAMC3) activates the complex of ITGB1 + ITGA2 group (ITGA2, ITGA2B, ITGA3, ITGA6, ITGAV).
- The complex of ITGB1 + ITGA2 group activates PTK2.
- PTK2 activates PIK3CB group (PIK3CB, PIK3CD, PIK3R3, PIK3R2, PIK3R1, 118995662 [PIK3CA_B_D]).
- PIK3CB group activates Phosphatidylinositol-3,4,5-trisphosphate.
- Phosphatidylinositol-3,4,5-trisphosphate activates AKT1/AKT3/AKT2.
- AKT1/AKT3/AKT2 inhibits GSK3B, CASP9, BAD, FOXO1, CDKN1B and CDKN1A by phosphorylation.
- AKT1/AKT3/AKT2 activates CHUK/IKBKB/IKBKG, MTOR and MDM2 by phosphorylation.
- CHUK/IKBKB/IKBKG phosphorylates NFKBIA.
- NFKBIA dissociates from NFKB1/NFKB2/RELA.
- NFKB1/NFKB2/RELA induces expression of PTGS2, NOS2, BCL2, BIRC2 group (BIRC2, BIRC3, XIAP, BIRC7), BCL2L1, TRAF1 group (TRAF1, TRAF2, TRAF3, TRAF4, TRAF5, TRAF6) and CCND1.
- MTOR activates RPS6KB2/RPS6KB1 by phosphorylation.
- BAD inhibits BCL2L1.
- F2 activates BDKRB1 group (BDKRB1, BDKRB2, EDNRA, EDNRB).
- BDKRB1 group activates GNAQ/GNA11.
- GNAQ/GNA11 activates PLCB4 group (PLCB4, PLCB1, PLCB3, PLCB2).
- PLCB4 group activates D-myo-Inositol 1,4,5-trisphosphate, Diacylglycerol and Calcium cation.
- Calcium cation activates RASGRP1 group (RASGRP1, RASGRP2, RASGRP3, RASGRP4).
- RASGRP1 group activates KRAS/HRAS/NRAS.
- KRAS/HRAS/NRAS activates ARAF/BRAF/RAF1, PIK3CB group, RASSF1 and RALGDS.
- ARAF/BRAF/RAF1 activates MAP2K1/MAP2K2 by phosphorylation.
- MAP2K1/MAP2K2 activates MAPK3/MAPK1 by phosphorylation.
- MAPK3/MAPK1 activates JUN, FOS, MYC, ETS1 and RPS6KA5 by phosphorylation.
- MYC induces expression of VEGFA group, CXCL8/118999083 [IL8], MMP1/MMP2/MMP9, CCND1 and CDK4.
- FOS induces expression of VEGFA group, CXCL8/118999083 [IL8], MMP1/MMP2/MMP9, CCND1 and CDK4.
- JUN induces expression of VEGFA group, CXCL8/118999083 [IL8], MMP1/MMP2/MMP9, CCND1 and CDK4.
- RPS6KA5 induces expression of MYC.
- ETS1 induces expression of VEGFA group, MMP1/MMP2/MMP9, CXCL8/118999083 [IL8], CCND1 and CDK4.
- RASSF1 has lost its interaction with STK4 and CCND1.
- RALGDS activates RALA/RALB/119001847 [RALA] and RAC1 group (RAC1, RAC2, RAC3, RHOA).
- RAC1 group acts indirectly on MAPK10/MAPK8/MAPK9.
- RALA/RALB/119001847 [RALA] activates RALBP1 and PLD2/PLD1.
- PLD2/PLD1 activates Phosphatidate.
- RALBP1 inhibits CDC42 group (CDC42, RAC1, RAC2, RAC3).
- Diacylglycerol activates PRKCA/PRKCB/PRKCG and RASGRP1 group.
- KNG1 activates BDKRB1 group.
- EDN1 activates BDKRB1 group.
- BCR/ABL1 activates 118978082 [STAT5A]/118977990 [STAT5B] and GRB2.
- BCR/ABL1 activates the complex of CRKL/CRK + CBL by phosphorylation.
- The complex of CRKL/CRK + CBL activates PIK3CB group.
- 118978082 [STAT5A]/118977990 [STAT5B] induces expression of BCL2L1 and PIM1/PIM2.
- GRB2 activates SOS2/SOS1.
- SOS2/SOS1 activates KRAS/HRAS/NRAS.
- PTEN has lost its interaction with Phosphatidylinositol-3,4,5-trisphosphate.
- NKX3-1 has lost its interaction with AKT1/AKT3/AKT2.
- CDKN2A has lost its interaction with the complex of CCND1/CCND2/CCND3 + CDK4/CDK6.
- TERT activates DNA.
- The complex of MYC + MAX inhibits ZBTB17.
- The complex of MYC + MAX induces expression of CKS1B/CKS2/118984889 [CKS1].
- ZBTB17 induces expression of CDKN2B.
- CDKN2B inhibits the complex of CCND1/CCND2/CCND3 + CDK4/CDK6.
- CKS1B/CKS2/118984889 [CKS1] activates the complex of SKP2 + SKP1/CUL1/RBX1.
- The complex of SKP2 + SKP1/CUL1/RBX1 inhibits CDKN1B.
- CDKN1B inhibits the complex of CDK2 + CCNE1/CCNE2.
- The complex of CDK2 + CCNE1/CCNE2 phosphorylates RB1.
- AGT activates BDKRB1 group.
- IL2 group (IL2, IL4, IL5, IL7, IL12A, IL12B, IL13, IL15, IL23A, EPO, IFNG, 118997983 [IFNA], 118984066 [IFNA], 118978917 [IFNA]) activates IL2RA group (IL2RA, IL2RB, IL3RA, IL4R, CSF2RB, IL5RA, IL6R, IL6ST, IL7R, IL12RB1, IL12RB2, IL13RA1, IL15RA, IL23R, IFNAR1, IFNAR2, IFNGR1, IFNGR2).
- IL2RA group activates JAK1/JAK3.
- JAK1/JAK3 activates STAT3, STAT1, 118978082 [STAT5A]/118977990 [STAT5B] and STAT2/STAT4/STAT6 by phosphorylation.
- STAT3 induces expression of VEGFA group.
- STAT1 induces expression of VEGFA group.
- TGFA activates EGFR.
- EGFR activates PIK3CB group, JAK1/JAK3 and PLCG1/PLCG2.
- PLCG1/PLCG2 activates Diacylglycerol and Calcium cation.
- PRKCA/PRKCB/PRKCG activates ARAF/BRAF/RAF1 and ELK1.
- PRKCA/PRKCB/PRKCG acts indirectly on KRAS/HRAS/NRAS.
- Calcium cation activates PRKCA/PRKCB/PRKCG and CALML6 group (CALML6, CALM1, CALML4, CALML3, CALM2, CALM3, 118990028 [CALM], 118999921 [CALM], 119000796 [CALM], 119001010 [CALM]).
- CALML6 group activates CAMK2B group (CAMK2B, CAMK2A, CAMK2G, CAMK2D).
- CAMK2B group indirectly activates KRAS/HRAS/NRAS.
- PDGFA/PDGFB activates PDGFRA/PDGFRB.
- PDGFRA/PDGFRB activates PLCG1/PLCG2, GRB2 and PIK3CB group.
- IGF1/IGF2 activates IGF1R.
- IGF1R activates PLCG1/PLCG2, GRB2 and PIK3CB group.
- KITLG activates KIT.
- KIT activates PIK3CB group and GRB2.
- EGF activates EGFR.
- ERBB2 activates PIK3CB group and JAK1/JAK3.
- FLT3 activates PIK3CB group and GRB2.
- EML4/119001399 [ALK] activates JAK1/JAK3 and PIK3CB group.
- EML4/119001399 [ALK] indirectly activates KRAS/HRAS/NRAS.
- RASSF5 binds RASSF1.
- FGF1 group (FGF1, FGF2, FGF9, FGF16, FGF10, FGF5, FGF4, FGF3, FGF17, FGF8, FGF6, FGF22, FGF7, FGF20, FGF18, FGF19, FGF23) activates FGFR1 group (FGFR1, FGFR2, FGFR3, FGFR4).
- FGFR1 group activates GRB2.
- TPM3/TPR/TFG acts indirectly on KRAS/HRAS/NRAS.
- RET/CCDC6/NCOA4 acts indirectly on KRAS/HRAS/NRAS.
- RASSF1 has lost its interaction with KRAS/HRAS/NRAS.
- DAPK3/DAPK2/DAPK1 has lost its interaction with MAPK3/MAPK1.
- PAX8/PPARG binds RXRA/RXRB/RXRG.
- Estradiol-17beta binds the complex of NCOA1/NCOA3 + FOS/JUN + ESR1/ESR2.
- The complex of NCOA1/NCOA3 + FOS/JUN + ESR1/ESR2 induces expression of CCND1, MYC and PPARD.
- ZBTB16/RARA induces expression of JUP and CCNA1/CCNA2/118974983 [CCNA].
- JUP induces expression of PPARD, MYC and CCND1.
- JUP binds TCF7 group.
- PML/RARA inhibits SPI1.
- PML/RARA induces expression of JUP and CCNA1/CCNA2/118974983 [CCNA].
- SPI1 has lost its interaction with CSF3R, CSF2RA/118974345 [CSF2RA] and CSF1R.
- RUNX1/RUNX1T1 inhibits SPI1 and CEBPA.
- RUNX1/RUNX1T1 induces expression of JUP.
- RUNX1/RUNX1T1 has lost its interaction with CSF1R.
- CEBPA has lost its interaction with CSF3R, E2F1/E2F2/E2F3 and MYC.
- RUNX1 has lost its interaction with CSF1R.
- EML4/119001399 [ALK] activates PLCG1/PLCG2.
- Retinoate/9-cis-Retinoic acid has lost its interaction with the complex of RARB + RXRA/RXRB/RXRG.
- Estradiol-17beta binds ESR1/ESR2.

Genes:
- DCC (118978779): netrin receptor DCC [K06765]
- CASP3 (118993073): caspase-3 [K02187; EC 3.4.22.56]
- CASP9 (118986319): caspase-9 [K04399; EC 3.4.22.62]
- APPL1 (118983367): DCC-interacting protein 13-alpha isoform X1 [K08733]
- CDH1 (118983812): cadherin-1 [K05689]
- CTNNB1 (118976240): catenin beta-1 [K02105]
- CTNNA1 (118997606): catenin alpha-1 [K05691]
- 118982521: catenin alpha-2 [K05691]
- CTNNA3 (118998485): catenin alpha-3 [K05691]
- 119000346: catenin alpha-2-like [K05691]
- AXIN1 (118978824): axin-1 isoform X1 [K02157]
- AXIN2 (119003507): axin-2 isoform X1 [K04385]
- APC2 (118984418): adenomatous polyposis coli protein 2 isoform X1 [K02085]
- APC (118977277): adenomatous polyposis coli protein isoform X1 [K02085]
- GSK3B (118986594): glycogen synthase kinase-3 beta isoform X1 [K03083; EC 2.7.11.26]
- TCF7 (118990084): transcription factor 7 isoform X1 [K02620]
- 118989528: LOW QUALITY PROTEIN: transcription factor 7-like 1 [K04490]
- TCF7L1 (118982463): transcription factor 7-like 1 isoform X1 [K04490]
- TCF7L2 (118999410): transcription factor 7-like 2 isoform X1 [K04491]
- LEF1 (118977082): lymphoid enhancer-binding factor 1 isoform X1 [K04492]
- BIRC5 (118999731): baculoviral IAP repeat-containing protein 5 [K08731]
- MYC (118988677): myc proto-oncogene protein isoform X1 [K04377]
- CCND1 (118998396): G1/S-specific cyclin-D1 [K04503]
- WNT1 (118976390): proto-oncogene Wnt-1 [K03209]
- WNT2B (118981958): protein Wnt-2b isoform X1 [K00182]
- WNT2 (118999582): protein Wnt-2 [K00182]
- WNT3A (118982918): protein Wnt-3a [K00312]
- WNT3 (119003572): proto-oncogene Wnt-3 [K00312]
- WNT4 (118977789): protein Wnt-4 [K00408]
- WNT5A (118983356): protein Wnt-5a isoform X1 [K00444]
- WNT5B (118999993): protein Wnt-5b [K00444]
- WNT6 (118975399): protein Wnt-6 [K00445]
- WNT7A (118980903): protein Wnt-7a [K00572]
- WNT7B (118989373): protein Wnt-7b isoform X1 [K00572]
- WNT8A (118998773): protein Wnt-8a isoform X1 [K00714]
- WNT8B (118999514): protein Wnt-8b [K00714]
- WNT9A (118982917): protein Wnt-9a isoform X1 [K01064]
- WNT9B (119003661): protein Wnt-9b [K01064]
- WNT10A (118975384): protein Wnt-10a [K01357]
- WNT10B (118976497): protein Wnt-10b [K01357]
- WNT11 (118981616): protein Wnt-11 [K01384]
- WNT16 (118994004): protein Wnt-16 [K01558]
- FZD1 (119000959): frizzled-1 [K02432]
- FZD7 (118985227): frizzled-7 [K02432]
- FZD2 (119001926): frizzled-2 [K02235]
- FZD3 (118984344): frizzled-3 [K02329]
- FZD4 (118984749): frizzled-4 isoform X1 [K02354]
- FZD8 (118981065): frizzled-8 [K02375]
- FZD5 (118985177): frizzled-5 [K02375]
- FZD6 (118988582): frizzled-6 isoform X1 [K02376]
- FZD10 (118990997): frizzled-10 [K02842]
- FZD9 (118992806): frizzled-9 [K02842]
- LRP5 (118998387): low-density lipoprotein receptor-related protein 5 [K03068]
- LRP6 (118978366): low-density lipoprotein receptor-related protein 6 [K03068]
- DVL3 (118974282): segment polarity protein dishevelled homolog DVL-3 isoform X1 [K02353]
- DVL2 (118974684): segment polarity protein dishevelled homolog DVL-2 isoform X1 [K02353]
- DVL1 (118998196): segment polarity protein dishevelled homolog DVL-1 isoform X1 [K02353]
- FRAT1 (118990288): proto-oncogene FRAT1 [K03069]
- FRAT2 (118990287): GSK-3-binding protein FRAT2 [K03096]
- F2 (118974544): prothrombin [K01313; EC 3.4.21.5]
- AGT (118996691): angiotensinogen [K09821]
- F2R (118977327): proteinase-activated receptor 1 [K03914]
- F2RL3 (118975206): proteinase-activated receptor 4 [K04236]
- LPAR1 (118979710): lysophosphatidic acid receptor 1 [K04289]
- LPAR2 (118975067): lysophosphatidic acid receptor 2 [K04291]
- LPAR3 (118997361): lysophosphatidic acid receptor 3 [K04294]
- LPAR4 (118996752): lysophosphatidic acid receptor 4 [K04275]
- LPAR5 (119002175): lysophosphatidic acid receptor 5 [K08390]
- LPAR6 (118983991): lysophosphatidic acid receptor 6 [K04273]
- AGTR1 (118997940): type-1 angiotensin II receptor [K04166]
- GNA12 (118995031): guanine nucleotide-binding protein subunit alpha-12 [K04346]
- GNA13 (119003776): guanine nucleotide-binding protein subunit alpha-13 [K04639]
- ARHGEF12 (118974946): rho guanine nucleotide exchange factor 12 isoform X1 [K07532]
- ARHGEF1 (119000475): rho guanine nucleotide exchange factor 1 isoform X1 [K12330]
- PLEKHG5 (118998137): pleckstrin homology domain-containing family G member 5 isoform X1 [K19464]
- RHOA (118989480): transforming protein RhoA [K04513]
- ROCK1 (118976915): rho-associated protein kinase 1 isoform X1 [K04514; EC 2.7.11.39]
- ROCK2 (118988767): rho-associated protein kinase 2 isoform X1 [K17388; EC 2.7.11.39]
- CXCL12 (118979932): stromal cell-derived factor 1 isoform X1 [K10031]
- CXCR4 (118974799): C-X-C chemokine receptor type 4 [K04189]
- GNAI2 (118989455): guanine nucleotide-binding protein G(i) subunit alpha-2 [K04630]
- GNAI3 (118990034): guanine nucleotide-binding protein G(i) subunit alpha [K04630]
- GNAI1 (119000994): guanine nucleotide-binding protein G(i) subunit alpha-1 [K04630]
- 118984077: prostaglandin E2 receptor EP1 subtype isoform X1 [K04258]
- PTGER2 (118992398): prostaglandin E2 receptor EP2 subtype [K04259]
- PTGER3 (118984469): prostaglandin E2 receptor EP3 subtype isoform X1 [K04260]
- PTGER4 (118998799): prostaglandin E2 receptor EP4 subtype [K04261]
- 118996538: guanine nucleotide-binding protein G(s) subunit alpha-like isoform X1 [K04632]
- 118996540: neuroendocrine secretory protein 55-like [K04632]
- ADCY1 (118983483): adenylate cyclase type 1 isoform X1 [K08041; EC 4.6.1.1]
- ADCY2 (118998674): adenylate cyclase type 2 isoform X1 [K08042; EC 4.6.1.1]
- ADCY3 (119001392): adenylate cyclase type 3 isoform X1 [K08043; EC 4.6.1.1]
- ADCY4 (118980863): adenylate cyclase type 4 isoform X1 [K08044; EC 4.6.1.1]
- ADCY5 (118990736): adenylate cyclase type 5 isoform X1 [K08045; EC 4.6.1.1]
- ADCY6 (118976509): adenylate cyclase type 6 [K08046; EC 4.6.1.1]
- ADCY7 (119001137): adenylate cyclase type 7 isoform X1 [K08047; EC 4.6.1.1]
- ADCY8 (118988683): adenylate cyclase type 8 isoform X1 [K08048; EC 4.6.1.1]
- ADCY9 (118975805): adenylate cyclase type 9 [K08049; EC 4.6.1.1]
- PRKACB (118997372): cAMP-dependent protein kinase catalytic subunit beta isoform X1 [K04345; EC 2.7.11.11]
- PRKACA (118984085): cAMP-dependent protein kinase catalytic subunit alpha [K04345; EC 2.7.11.11]
- GNB1 (118998185): guanine nucleotide-binding protein G(I)/G(S)/G(T) subunit beta-1 [K04536]
- GNB2 (118992860): guanine nucleotide-binding protein G(I)/G(S)/G(T) subunit beta-2 [K04537]
- GNB3 (119002185): guanine nucleotide-binding protein G(I)/G(S)/G(T) subunit beta-3 [K07825]
- GNB4 (118995666): guanine nucleotide-binding protein subunit beta-4 [K04538]
- GNB5 (118992638): guanine nucleotide-binding protein subunit beta-5 isoform X1 [K04539]
- GNG2 (118992392): guanine nucleotide-binding protein G(I)/G(S)/G(O) subunit gamma-2 [K07826]
- GNG3 (118991623): guanine nucleotide-binding protein G(I)/G(S)/G(O) subunit gamma-3 [K04540]
- GNG4 (118980656): guanine nucleotide-binding protein G(I)/G(S)/G(O) subunit gamma-4 [K04541]
- GNG5 (118997366): guanine nucleotide-binding protein G(I)/G(S)/G(O) subunit gamma-5 [K04542]
- 119001978: LOW QUALITY PROTEIN: guanine nucleotide-binding protein G(I)/G(S)/G(O) subunit gamma-5-like [K04542]
- GNG7 (118984459): guanine nucleotide-binding protein G(I)/G(S)/G(O) subunit gamma-7 [K04543]
- GNG8 (118995956): guanine nucleotide-binding protein G(I)/G(S)/G(O) subunit gamma-8 [K04544]
- GNG10 (118979604): guanine nucleotide-binding protein G(I)/G(S)/G(O) subunit gamma-10 [K04545]
- 118980212: LOW QUALITY PROTEIN: guanine nucleotide-binding protein G(I)/G(S)/G(O) subunit gamma-11-like [K04546]
- GNG11 (118987353): guanine nucleotide-binding protein G(I)/G(S)/G(O) subunit gamma-11 [K04546]
- GNG14 (118984142): putative guanine nucleotide-binding protein G(I)/G(S)/G(O) subunit gamma-14 isoform X1 [K04347]
- GNG12 (118984613): guanine nucleotide-binding protein G(I)/G(S)/G(O) subunit gamma-12 [K04347]
- GNG13 (118978877): guanine nucleotide-binding protein G(I)/G(S)/G(O) subunit gamma-13 [K04547]
- GNGT1 (118987352): guanine nucleotide-binding protein G(T) subunit gamma-T1 [K04548]
- GNGT2 (118978071): guanine nucleotide-binding protein G(I)/G(S)/G(O) subunit gamma-T2 [K04549]
- COL4A2 (118981561): collagen alpha-2(IV) chain [K06237]
- COL4A1 (118981562): collagen alpha-1(IV) chain isoform X1 [K06237]
- COL4A4 (118975371): collagen alpha-4(IV) chain isoform X1 [K06237]
- COL4A3 (118975373): collagen alpha-3(IV) chain [K06237]
- COL4A5 (118984177): collagen alpha-5(IV) chain [K06237]
- LAMA1 (118989974): laminin subunit alpha-1 isoform X1 [K05637]
- LAMA2 (118986712): laminin subunit alpha-2 isoform X1 [K05637]
- LAMA5 (118996567): laminin subunit alpha-5 isoform X1 [K06240]
- LAMA3 (118977209): laminin subunit alpha-3 isoform X1 [K06240]
- LAMA4 (119000190): laminin subunit alpha-4 isoform X1 [K06241]
- LAMB1 (119003970): laminin subunit beta-1 [K05636]
- LAMB2 (118989487): laminin subunit beta-2 isoform X1 [K06243]
- LAMB3 (119004259): laminin subunit beta-3 [K06244]
- LAMB4 (119003986): laminin subunit beta-4 isoform X1 [K06245]
- LAMC1 (118979279): laminin subunit gamma-1 [K05635]
- LAMC2 (118979115): laminin subunit gamma-2 [K06246]
- LAMC3 (118980200): laminin subunit gamma-3 [K06247]
- ITGA2 (118981671): integrin alpha-2 isoform X1 [K06481]
- ITGA2B (119001963): integrin alpha-IIb [K06476]
- ITGA3 (118978022): integrin alpha-3 [K06482]
- ITGA6 (118985704): integrin alpha-6 isoform X1 [K06485]
- ITGAV (118985328): integrin alpha-V isoform X1 [K06487]
- ITGB1 (118991564): integrin beta-1 [K05719]
- PTK2 (118988708): focal adhesion kinase 1 isoform X1 [K05725; EC 2.7.10.2]
- PIK3CB (118997522): phosphatidylinositol 4,5-bisphosphate 3-kinase catalytic subunit beta isoform isoform X1 [K00922; EC 2.7.1.153]
- PIK3CD (118986375): phosphatidylinositol 4,5-bisphosphate 3-kinase catalytic subunit delta isoform isoform X1 [K00922; EC 2.7.1.153]
- 118995662: phosphatidylinositol-4,5-bisphosphate 3-kinase catalytic subunit alpha/beta/delta [K00922; EC 2.7.1.153]
- PIK3R3 (118982454): phosphatidylinositol 3-kinase regulatory subunit gamma isoform X1 [K02649]
- PIK3R2 (118975178): phosphatidylinositol 3-kinase regulatory subunit beta [K02649]
- PIK3R1 (118998595): phosphatidylinositol 3-kinase regulatory subunit alpha isoform X1 [K02649]
- PTEN (118988011): phosphatidylinositol 3,4,5-trisphosphate 3-phosphatase and dual-specificity protein phosphatase PTEN [K01110; EC 3.1.3.16, 3.1.3.48, 3.1.3.67]
- NKX3-1 (118975140): homeobox protein Nkx-3.1 [K09348]
- AKT1 (118988441): RAC-alpha serine/threonine-protein kinase [K04456; EC 2.7.11.1]
- AKT3 (119003271): RAC-gamma serine/threonine-protein kinase [K04456; EC 2.7.11.1]
- AKT2 (118988089): RAC-beta serine/threonine-protein kinase [K04456; EC 2.7.11.1]
- CHUK (118999523): inhibitor of nuclear factor kappa-B kinase subunit alpha isoform X1 [K04467; EC 2.7.11.10]
- IKBKB (118993207): inhibitor of nuclear factor kappa-B kinase subunit beta isoform X1 [K07209; EC 2.7.11.10]
- IKBKG (118994325): NF-kappa-B essential modulator isoform X1 [K07210]
- NFKBIA (118993928): NF-kappa-B inhibitor alpha [K04734]
- NFKB1 (118979949): nuclear factor NF-kappa-B p105 subunit isoform X1 [K02580]
- NFKB2 (118999475): nuclear factor NF-kappa-B p100 subunit isoform X1 [K04469]
- RELA (118991736): transcription factor p65 [K04735]
- PTGS2 (118979157): prostaglandin G/H synthase 2 [K11987; EC 1.14.99.1]
- NOS2 (119003495): LOW QUALITY PROTEIN: nitric oxide synthase, inducible [K13241; EC 1.14.13.39]
- BCL2 (118979386): apoptosis regulator Bcl-2 [K02161]
- BIRC2 (118975660): baculoviral IAP repeat-containing protein 2 [K16060]
- BIRC3 (118975664): baculoviral IAP repeat-containing protein 3 [K16060]
- XIAP (119001606): E3 ubiquitin-protein ligase XIAP [K04725; EC 2.3.2.27]
- BIRC7 (118996583): baculoviral IAP repeat-containing protein 7 isoform X1 [K16061]
- BCL2L1 (118985337): bcl-2-like protein 1 [K04570]
- TRAF1 (118995980): TNF receptor-associated factor 1 [K03172]
- TRAF2 (118980132): TNF receptor-associated factor 2 [K03173; EC 2.3.2.27]
- TRAF3 (118976597): TNF receptor-associated factor 3 isoform X1 [K03174]
- TRAF4 (119003465): TNF receptor-associated factor 4 [K09848]
- TRAF5 (119004242): TNF receptor-associated factor 5 isoform X1 [K09849]
- TRAF6 (118983180): TNF receptor-associated factor 6 [K03175; EC 2.3.2.27]
- MTOR (118986352): serine/threonine-protein kinase mTOR [K07203; EC 2.7.11.1]
- RPS6KB2 (118991818): ribosomal protein S6 kinase beta-2 [K04688; EC 2.7.11.1]
- RPS6KB1 (119003484): ribosomal protein S6 kinase beta-1 isoform X1 [K04688; EC 2.7.11.1]
- BAD (118991674): bcl2-associated agonist of cell death isoform X1 [K02158]
- FOXO1 (118994827): forkhead box protein O1 [K07201]
- MDM2 (118989366): E3 ubiquitin-protein ligase Mdm2 isoform X1 [K06643; EC 2.3.2.27]
- TP53 (118974748): cellular tumor antigen p53 [K04451]
- CDKN1B (118978371): cyclin-dependent kinase inhibitor 1B [K06624]
- CDKN1A (118998962): cyclin-dependent kinase inhibitor 1 [K06625]
- BCR (119001900): breakpoint cluster region protein [K08878; EC 2.7.11.1]
- ABL1 (118980343): tyrosine-protein kinase ABL1 isoform X1 [K06619; EC 2.7.10.2]
- CRKL (119001789): crk-like protein [K04438]
- CRK (119003414): adapter molecule crk isoform X1 [K04438]
- CBL (119001927): E3 ubiquitin-protein ligase CBL isoform X1 [K04707; EC 2.3.2.27]
- 118978082: signal transducer and activator of transcription 5A [K11223]
- 118977990: signal transducer and activator of transcription 5B [K11224]
- PIM1 (118998952): serine/threonine-protein kinase pim-1 [K04702; EC 2.7.11.1]
- PIM2 (118998330): serine/threonine-protein kinase pim-2 [K08806; EC 2.7.11.1]
- KNG1 (118983148): kininogen-1 [K03898]
- EDN1 (118981239): endothelin-1 [K16366]
- BDKRB1 (118976635): B1 bradykinin receptor [K03915]
- BDKRB2 (118976804): B2 bradykinin receptor isoform X1 [K03916]
- EDNRA (118995415): endothelin-1 receptor [K04197]

This pathway is Pathways in cancer - Sturnira hondurensis.
KEGG pathway shon05200
Class: Human Diseases > Cancer: overview
